A KEGG organism pathway
Organism: Nocardioides daphniae (Prokaryotes > Bacteria > Actinomycetota > Nocardioides)
Derived from the reference map by orthology, which does not show that the pathway is active here.

[Reaction sequence 1 (genes listed for only part of it)]
(1) Cob(II)yrinate a,c diamide => Adenosyl cobyrinate a,c diamide. 2 ATP + 2 Cob(II)yrinate a,c diamide + [Reduced NADPH---hemoprotein reductase] <=> 2 Triphosphate + 2 Adenosyl cobyrinate a,c diamide + [Oxidized NADPH---hemoprotein reductase] (R12184, EC 2.5.1.17). Catalysed by cob(I)alamin adenosyltransferase: E2C04_11880; cob(I)alamin adenosyltransferase: cobO (E2C04_09610).
(2) Adenosyl cobyrinate a,c diamide => Adenosyl cobyrinate hexaamide. Adenosyl cobyrinate a,c diamide + 4 L-Glutamine + 4 ATP + 4 H2O <=> Adenosyl cobyrinate hexaamide + 4 L-Glutamate + 4 Orthophosphate + 4 ADP (R05225, EC 6.3.5.10). Catalysed by adenosylcobyric acid synthase: E2C04_09555.
(3) Adenosyl cobyrinate hexaamide => Adenosyl cobinamide. ATP + Adenosyl cobyrinate hexaamide + (R)-1-Aminopropan-2-ol <=> ADP + Orthophosphate + Adenosyl cobinamide (R07302, EC 6.3.1.10). Catalysed by adenosylcobinamide-phosphate synthase: E2C04_09600.
(4) Adenosyl cobinamide => Adenosyl cobinamide phosphate. Adenosyl cobinamide + ATP <=> Adenosyl cobinamide phosphate + ADP (R05221, EC 2.7.1.156). Catalysed by adenosylcobinamide kinase / adenosylcobinamide-phosphate guanylyltransferase: cobU (E2C04_10175). Alternatively: Adenosyl cobinamide + GTP <=> Adenosyl cobinamide phosphate + GDP (R06558, EC 2.7.1.156). Catalysed by adenosylcobinamide kinase / adenosylcobinamide-phosphate guanylyltransferase: cobU.
* Alternative to steps 3-4: Adenosyl cobyrinate hexaamide => Adenosyl cobinamide phosphate. Adenosyl cobyrinate hexaamide + D-1-Aminopropan-2-ol O-phosphate + ATP <=> Adenosyl cobinamide phosphate + ADP + Orthophosphate (R06529, EC 6.3.1.10). Catalysed by adenosylcobinamide-phosphate synthase: E2C04_09600.
(5) Adenosyl cobinamide phosphate => Adenosine-GDP-cobinamide. Adenosyl cobinamide phosphate + GTP <=> Adenosine-GDP-cobinamide + Diphosphate (R05222, EC 2.7.7.62). Catalysed by adenosylcobinamide kinase / adenosylcobinamide-phosphate guanylyltransferase: cobU.
(6) New starting compound: Dimethylbenzimidazole => N1-(5-Phospho-alpha-D-ribosyl)-5,6-dimethylbenzimidazole. Reaction R04148. No gene is listed for this step.
(7) N1-(5-Phospho-alpha-D-ribosyl)-5,6-dimethylbenzimidazole => alpha-Ribazole. Reaction R04594. No gene is listed for this step.
(8) Adenosine-GDP-cobinamide + alpha-Ribazole => Cobamide coenzyme. Cobamide coenzyme + GMP <=> Adenosine-GDP-cobinamide + alpha-Ribazole (R05223, EC 2.7.8.26). Catalysed by adenosylcobinamide-GDP ribazoletransferase: E2C04_10170.

[Reaction sequence 2 (genes listed for only part of it)]
(1) L-Glutamate => L-Glutamyl-tRNA(Glu). tRNA(Glu) + L-Glutamate + ATP <=> L-Glutamyl-tRNA(Glu) + Diphosphate + AMP (R05578, EC 6.1.1.17). Catalysed by glutamyl-tRNA synthetase: E2C04_05970.
(2) L-Glutamyl-tRNA(Glu) => (S)-4-Amino-5-oxopentanoate. Reaction R04109. No gene is listed for this step.
(3) (S)-4-Amino-5-oxopentanoate => 5-Aminolevulinate. Reaction R02272. No gene is listed for this step.
(4) 5-Aminolevulinate => Porphobilinogen. 2 5-Aminolevulinate <=> Porphobilinogen + 2 H2O (R00036, EC 4.2.1.24). Catalysed by porphobilinogen synthase: hemB (E2C04_15600).
(5) Porphobilinogen => Hydroxymethylbilane. 4 Porphobilinogen + H2O <=> Hydroxymethylbilane + 4 Ammonia (R00084, EC 2.5.1.61). Catalysed by hydroxymethylbilane synthase: hemC (E2C04_15610).
(6) Hydroxymethylbilane => Uroporphyrinogen III. Hydroxymethylbilane <=> Uroporphyrinogen III + H2O (R03165, EC 4.2.1.75). Catalysed by uroporphyrinogen-III synthase: E2C04_16245.
(7) Uroporphyrinogen III => Coproporphyrinogen III. Uroporphyrinogen III <=> Coproporphyrinogen III + 4 CO2 (R03197, EC 4.1.1.37). Catalysed by uroporphyrinogen decarboxylase: hemE (E2C04_03670).
(8) Coproporphyrinogen III => Protoporphyrinogen IX. Reaction R03220 or R06895. No gene is listed for this step.
(9) Protoporphyrinogen IX => Protoporphyrin. Protoporphyrinogen IX + 3 Oxygen <=> Protoporphyrin + 3 Hydrogen peroxide (R03222, EC 1.3.3.4). Catalysed by protoporphyrinogen/coproporphyrinogen III oxidase: E2C04_03705.
(10) Protoporphyrin => Heme. Reaction R00310. No gene is listed for this step.

[Reaction sequence 3 (genes listed for only part of it)]
(1) L-Glutamyl-tRNA(Glu) => (S)-4-Amino-5-oxopentanoate. Reaction R04109. No gene is listed for this step.
(2) (S)-4-Amino-5-oxopentanoate => 5-Aminolevulinate. Reaction R02272. No gene is listed for this step.
(3) 5-Aminolevulinate => Porphobilinogen. Reaction R00036 (hemB), as in step 4 of reaction sequence 2.
(4) Porphobilinogen => Hydroxymethylbilane. Reaction R00084 (hemC), as in step 5 of reaction sequence 2.
(5) Hydroxymethylbilane => Uroporphyrinogen III. Reaction R03165 (E2C04_16245), as in step 6 of reaction sequence 2.
(6) Uroporphyrinogen III => Coproporphyrinogen III. Reaction R03197 (hemE), as in step 7 of reaction sequence 2.
(7) Coproporphyrinogen III => Coproporphyrin III. Coproporphyrinogen III + 3 Oxygen <=> Coproporphyrin III + 3 Hydrogen peroxide (R04178, EC 1.3.3.15). Catalysed by protoporphyrinogen/coproporphyrinogen III oxidase: E2C04_03705.
(8) Coproporphyrin III => Fe-coproporphyrin III. Reaction R11329. No gene is listed for this step.
(9) Fe-coproporphyrin III => Heme. Fe-coproporphyrin III + 2 Hydrogen peroxide <=> Heme + 2 CO2 + 4 H2O (R11522, EC 1.3.98.5). Catalysed by hydrogen peroxide-dependent heme synthase: E2C04_03710.

[Further reactions]
* Uroporphyrinogen III => Precorrin 2. 2 S-Adenosyl-L-methionine + Uroporphyrinogen III <=> 2 S-Adenosyl-L-homocysteine + Precorrin 2 (R03194, EC 2.1.1.107). Catalysed by uroporphyrin-III C-methyltransferase: cobA (E2C04_09615).
* Cobalt-sirohydrochlorin => Cobalt-factor III. Cobalt-sirohydrochlorin + S-Adenosyl-L-methionine <=> Cobalt-factor III + S-Adenosyl-L-homocysteine (R05808, EC 2.1.1.151). Catalysed by precorrin-2 C20-methyltransferase / precorrin-3B C17-methyltransferase: E2C04_09645.
* Cobalt-precorrin 4 => Cobalt-precorrin 5A. Cobalt-precorrin 4 + S-Adenosyl-L-methionine <=> Cobalt-precorrin 5A + S-Adenosyl-L-homocysteine (R05810, EC 2.1.1.271). Catalysed by precorrin-4/cobalt-precorrin-4 C11-methyltransferase: E2C04_09640.
* Cobalt-precorrin 8 <=> Cobyrinate (R05814, EC 5.4.99.60). Catalysed by precorrin-8X/cobalt-precorrin-8 methylmutase: E2C04_09650.
* Precorrin 2 => Precorrin 3A. S-Adenosyl-L-methionine + Precorrin 2 <=> S-Adenosyl-L-homocysteine + Precorrin 3A + H+ (R03948, EC 2.1.1.130). Catalysed by precorrin-2 C20-methyltransferase / precorrin-3B C17-methyltransferase: E2C04_09645.
* Precorrin 3B => Precorrin 4. S-Adenosyl-L-methionine + Precorrin 3B <=> S-Adenosyl-L-homocysteine + Precorrin 4 (R05180, EC 2.1.1.131). Catalysed by precorrin-2 C20-methyltransferase / precorrin-3B C17-methyltransferase: E2C04_09645.
* Precorrin 4 => Precorrin 5. S-Adenosyl-L-methionine + Precorrin 4 <=> S-Adenosyl-L-homocysteine + Precorrin 5 (R05181, EC 2.1.1.133). Catalysed by precorrin-4/cobalt-precorrin-4 C11-methyltransferase: E2C04_09640.
* Precorrin 8X <=> Hydrogenobyrinate (R05177, EC 5.4.99.61). Catalysed by precorrin-8X/cobalt-precorrin-8 methylmutase: E2C04_09650.
* Cob(I)yrinate a,c diamide => Adenosyl cobyrinate a,c diamide. Cob(I)yrinate a,c diamide + ATP <=> Adenosyl cobyrinate a,c diamide + Triphosphate (R05220, EC 2.5.1.17). Catalysed by cob(I)alamin adenosyltransferase: E2C04_11880; cob(I)alamin adenosyltransferase: cobO.
* Uroporphyrinogen I => Coproporphyrinogen I. Uroporphyrinogen I <=> Coproporphyrinogen I + 4 CO2 (R04972, EC 4.1.1.37). Catalysed by uroporphyrinogen decarboxylase: hemE.
* Protoporphyrin => Magnesium protoporphyrin. ATP + Protoporphyrin + Magnesium cation + H2O <=> ADP + Orthophosphate + Magnesium protoporphyrin + 2 H+ (R03877, EC 6.6.1.1). Catalysed by magnesium chelatase subunit D: E2C04_09620.
* Fe2+ => Fe3+. Oxygen + 4 Fe2+ + 4 H+ <=> 4 Fe3+ + 2 H2O (R00078, EC 1.16.3.1). Catalysed by bacterioferritin: bfr (E2C04_12395).
* Biliverdin => Bilirubin. Bilirubin + Oxidised coenzyme F420-(gamma-Glu)n <=> Biliverdin + Reduced coenzyme F420-(gamma-Glu)n (R12481, EC 1.3.98.-). Catalysed by F420H(2)-dependent biliverdin reductase: E2C04_01480.
* Heme => Heme O. Heme + H2O + trans,trans-Farnesyl diphosphate <=> Heme O + Diphosphate (R07411, EC 2.5.1.141). Catalysed by heme o synthase: E2C04_08705.
* Heme O => Heme A. Heme O + H2O + 2 Acceptor <=> Heme A + 2 Reduced acceptor (R07412, EC 1.17.99.9). Catalysed by heme a synthase: E2C04_08715.
* Heme => Biliverdin + Fe2+. Heme + 6 Reduced ferredoxin + 3 Oxygen + 6 H+ <=> Biliverdin + Fe2+ + CO + 6 Oxidized ferredoxin + 3 H2O (R11579, EC 1.14.15.20). Catalysed by heme oxygenase (biliverdin-producing, ferredoxin): E2C04_13165.
* Cob(I)alamin => Cobamide coenzyme. ATP + Cob(I)alamin <=> Triphosphate + Cobamide coenzyme (R01492, EC 2.5.1.17). Catalysed by cob(I)alamin adenosyltransferase: E2C04_11880; cob(I)alamin adenosyltransferase: cobO.
* Cobinamide => Adenosyl cobinamide. ATP + Cobinamide <=> Triphosphate + Adenosyl cobinamide (R07268, EC 2.5.1.17). Catalysed by cob(I)alamin adenosyltransferase: E2C04_11880; cob(I)alamin adenosyltransferase: cobO.

This pathway is Porphyrin metabolism - Nocardioides daphniae.
KEGG pathway ndp00860
Class: Metabolism > Metabolism of cofactors and vitamins
